# RNA processing > organelle machinery > ribonuclease activities

Organism: Avicennia marina
Source: MapMan bin assignment (PLAZA 5.0)

RNA processing > organelle machinery > ribonuclease activities > polynucleotide phosphorylase (PNP) (2):
- MSTRG.19734
- MSTRG.24029

RNA processing > organelle machinery > ribonuclease activities > exoribonuclease (RNase R) (1):
MSTRG.19080

RNA processing > organelle machinery > ribonuclease activities > endoribonuclease (RNase E) (1):
- MSTRG.10896

RNA processing > organelle machinery > ribonuclease activities > exo-/endoribonuclease (RNase J) (1):
- MSTRG.22907

RNA processing > organelle machinery > ribonuclease activities > endoribonuclease (CSP41) (3):
- MSTRG.21560
- MSTRG.5153
- MSTRG.27925

RNA processing > organelle machinery > ribonuclease activities > exoribonuclease (ERIL) (1):
MSTRG.15243

RNA processing > organelle machinery > ribonuclease activities > endoribonuclease (MNU) (1):
- MSTRG.23288

RNA processing > organelle machinery > ribonuclease activities > endoribonuclease (RNC3/4) (1):
- MSTRG.22589

RNA processing > organelle machinery > ribonuclease activities > endoribonuclease (YbeY) (1):
MSTRG.25921

Identifier: 16.11.1
Parent bin: RNA processing > organelle machinery
Child terms with annotated genes: RNA processing > organelle machinery > ribonuclease activities > polynucleotide phosphorylase (PNP) (2); RNA processing > organelle machinery > ribonuclease activities > exoribonuclease (RNase R) (1); RNA processing > organelle machinery > ribonuclease activities > endoribonuclease (RNase E) (1); RNA processing > organelle machinery > ribonuclease activities > exo-/endoribonuclease (RNase J) (1); RNA processing > organelle machinery > ribonuclease activities > endoribonuclease (CSP41) (3); RNA processing > organelle machinery > ribonuclease activities > exoribonuclease (ERIL) (1); RNA processing > organelle machinery > ribonuclease activities > endoribonuclease (MNU) (1); RNA processing > organelle machinery > ribonuclease activities > endoribonuclease (RNC3/4) (1); RNA processing > organelle machinery > ribonuclease activities > endoribonuclease (YbeY) (1)
